# GnRH secretion - Propithecus coquereli (Coquerel's sifaka)
KEGG pathway pcoq04929
Organism: Propithecus coquereli (Coquerel's sifaka) (Eukaryotes > Animals > Mammals > Primates)
Genes are placed on KEGG's reference pathway by orthology. The organism may not use every step.
Class: Organismal Systems > Endocrine system

[Interactions and regulation (reference wiring, genes placed by orthology)]
* CACNA1G/CACNA1H/CACNA1I is linked to TRPC1/TRPC4/TRPC5 (relation type not given).
* GABBR2/GABBR1 is linked to KCNJ11 group (KCNJ11, KCNJ3, KCNJ6, KCNJ9, KCNJ5) (relation type not given).
* KISS1R is linked to GNAQ/GNA11, PIK3R3 group (PIK3R3, PIK3R2, PIK3R1, PIK3CA, PIK3CD, PIK3CB) and ARRB1/ARRB2 (relation type not given).
* GNAQ/GNA11 is linked to PLCB1 group (PLCB1, PLCB4, PLCB2, PLCB3) (relation type not given).
* PLCB1 group is linked to Diacylglycerol and D-myo-Inositol 1,4,5-trisphosphate (relation type not given).
* Diacylglycerol is linked to PRKCA/PRKCB/PRKCG, TRPC1/TRPC4/TRPC5 and KCNJ11 group (relation type not given).
* PRKCA/PRKCB/PRKCG is linked to HRAS/KRAS/NRAS and KCNN1 group (KCNN1, KCNN2, KCNN3, KCNN4) (relation type not given).
* HRAS/KRAS/NRAS is linked to RAF1 (relation type not given).
* RAF1 is linked to MAP2K1/MAP2K2 (relation type not given).
* MAP2K1/MAP2K2 is linked to MAPK1/MAPK3 (relation type not given).
* MAPK1/MAPK3 is linked to GNRH1/GNRH2P (relation type not given).
* D-myo-Inositol 1,4,5-trisphosphate is linked to ITPR1/ITPR2/ITPR3 (relation type not given).
* ITPR1/ITPR2/ITPR3 is linked to Calcium cation (relation type not given).
* Calcium cation is linked to PRKCA/PRKCB/PRKCG (relation type not given).
* ARRB1/ARRB2 is linked to MAPK1/MAPK3 (relation type not given).
* PIK3R3 group is linked to AKT3/AKT1/AKT2 (relation type not given).
* AKT3/AKT1/AKT2 is linked to GNRH1/GNRH2P (relation type not given).
* Estradiol-17beta is linked to ESR2 and GPER1 (relation type not given).
* ESR2 is linked to CACNA1G, CACNA1H and CACNA1I (relation type not given).

[Genes]
* PIK3CA (105806240): LOW QUALITY PROTEIN: phosphatidylinositol 4,5-bisphosphate 3-kinase catalytic subunit alpha isoform [K00922; EC 2.7.1.153]
* PIK3CD (105824997): phosphatidylinositol 4,5-bisphosphate 3-kinase catalytic subunit delta isoform [K00922; EC 2.7.1.153]
* PIK3CB (105826540): phosphatidylinositol 4,5-bisphosphate 3-kinase catalytic subunit beta isoform [K00922; EC 2.7.1.153]
* PIK3R3 (105814042): phosphatidylinositol 3-kinase regulatory subunit gamma [K02649]
* PIK3R2 (105818191): phosphatidylinositol 3-kinase regulatory subunit beta [K02649]
* PIK3R1 (105826612): phosphatidylinositol 3-kinase regulatory subunit alpha isoform X1 [K02649]
* PRKCA (105820421): protein kinase C alpha type [K02677; EC 2.7.11.13]
* HRAS (105816561): GTPase HRas isoform X1 [K02833]
* GPER1 (105806058): G-protein coupled estrogen receptor 1 [K04246]
* RAF1 (105819002): RAF proto-oncogene serine/threonine-protein kinase isoform X1 [K04366; EC 2.7.11.1]
* MAP2K1 (105810783): dual specificity mitogen-activated protein kinase kinase 1 [K04368; EC 2.7.12.2]
* MAP2K2 (105811965): dual specificity mitogen-activated protein kinase kinase 2 [K04369; EC 2.7.12.2]
* MAPK1 (105810199): mitogen-activated protein kinase 1 [K04371; EC 2.7.11.24]
* MAPK3 (105823104): mitogen-activated protein kinase 3 [K04371; EC 2.7.11.24]
* ARRB1 (105811510): beta-arrestin-1 isoform X1 [K04439]
* ARRB2 (105822880): beta-arrestin-2 isoform X1 [K04439]
* AKT3 (105810397): RAC-gamma serine/threonine-protein kinase isoform X1 [K04456; EC 2.7.11.1]
* AKT1 (105812606): RAC-alpha serine/threonine-protein kinase [K04456; EC 2.7.11.1]
* AKT2 (105820591): RAC-beta serine/threonine-protein kinase [K04456; EC 2.7.11.1]
* GABBR2 (105805382): gamma-aminobutyric acid type B receptor subunit 2 [K04615]
* GABBR1 (105823039): gamma-aminobutyric acid type B receptor subunit 1 [K04615]
* GNAQ (105815495): guanine nucleotide-binding protein G(q) subunit alpha [K04634]
* GNA11 (105811873): guanine nucleotide-binding protein subunit alpha-11 [K04635]
* CACNA1C (105815791): voltage-dependent L-type calcium channel subunit alpha-1C isoform X1 [K04850]
* CACNA1D (105805290): voltage-dependent L-type calcium channel subunit alpha-1D isoform X1 [K04851]
* CACNA1F (105816783): voltage-dependent L-type calcium channel subunit alpha-1F isoform X1 [K04853]
* CACNA1G (105824424): voltage-dependent T-type calcium channel subunit alpha-1G isoform X1 [K04854]
* CACNA1H (105812929): voltage-dependent T-type calcium channel subunit alpha-1H [K04855]
* CACNA1I (105805159): voltage-dependent T-type calcium channel subunit alpha-1I [K04856]
* 105815312: voltage-dependent calcium channel L type alpha-1S [K04857]
* 105826943: voltage-dependent calcium channel L type alpha-1S [K04857]
* KCNN1 (105818195): potassium intermediate/small conductance calcium-activated channel subfamily N member 1 [K04942]
* KCNN2 (105822561): potassium intermediate/small conductance calcium-activated channel subfamily N member 2 [K04943]
* KCNN3 (105821787): potassium intermediate/small conductance calcium-activated channel subfamily N member 3 [K04944]
* KCNN4 (105817572): potassium intermediate/small conductance calcium-activated channel subfamily N member 4 [K04945]
* 105819089: hyperpolarization activated cyclic nucleotide-gated potassium channel 1 [K04954]
* HCN2 (105811212): hyperpolarization activated cyclic nucleotide-gated potassium channel 2 [K04955]
* HCN3 (105821896): hyperpolarization activated cyclic nucleotide-gated potassium channel 3 [K04956]
* ITPR1 (105812706): inositol 1,4,5-trisphosphate receptor type 1 isoform X1 [K04958]
* ITPR2 (105807599): inositol 1,4,5-trisphosphate receptor type 2 [K04959]
* ITPR3 (105821681): inositol 1,4,5-trisphosphate receptor type 3 [K04960]
* TRPC1 (105812884): short transient receptor potential channel 1 isoform X1 [K04964]
* TRPC4 (105809922): short transient receptor potential channel 4 isoform X1 [K04967]
* TRPC5 (105810737): short transient receptor potential channel 5 isoform X1 [K04968]
* KCNJ3 (105807393): G protein-activated inward rectifier potassium channel 1 isoform X1 [K04997]
* KCNJ5 (105816285): G protein-activated inward rectifier potassium channel 4 [K04999]
* KCNJ6 (105806881): G protein-activated inward rectifier potassium channel 2 isoform X1 [K05000]
* KCNJ9 (105824474): G protein-activated inward rectifier potassium channel 3 [K05002]
* KCNJ11 (105818319): potassium inwardly-rectifying channel subfamily J member 11 [K05004]
* GNRH1 (105825220): gonadotropin-releasing hormone [K05252]
* GNRH2P (105827546): gonadotropin-releasing hormone [K05252]
* PLCB1 (105806167): LOW QUALITY PROTEIN: 1-phosphatidylinositol 4,5-bisphosphate phosphodiesterase beta-1 [K05858; EC 3.1.4.11]
* PLCB4 (105806182): 1-phosphatidylinositol 4,5-bisphosphate phosphodiesterase beta-4 isoform X1 [K05858; EC 3.1.4.11]
* PLCB2 (105814456): 1-phosphatidylinositol 4,5-bisphosphate phosphodiesterase beta-2 [K05858; EC 3.1.4.11]
* PLCB3 (105827297): 1-phosphatidylinositol 4,5-bisphosphate phosphodiesterase beta-3 isoform X1 [K05858; EC 3.1.4.11]
* SPP1 (105812717): osteopontin [K06250]
* KRAS (105807545): GTPase KRas [K07827]
* NRAS (105810591): GTPase NRas [K07828]
* KISS1R (105811280): KISS1 receptor [K08374]
* 105809276: lutropin subunit beta [K08521]
* CGA (105805309): glycoprotein hormones alpha chain [K08522]
* ESR2 (105819730): estrogen receptor beta [K08551]
* PRKCB (105810946): protein kinase C beta type isoform X1 [K19662; EC 2.7.11.13]
* PRKCG (105809569): protein kinase C gamma type [K19663; EC 2.7.11.13]
